Organism: Arachis ipaensis
Source: PlantRegMap
Method: promoter scan with the factor's binding motif, no further support

Genes with the motif in their promoter (241):
Araip.51JJT, Araip.FUR3L, Araip.AWT80, Araip.0J328, Araip.QRV7L, Araip.3R8SB, Araip.6GA0P, Araip.Q1BR2, Araip.V1N1G, Araip.48NAY, Araip.T6DNV, Araip.CQX8S, Araip.I0L4J, Araip.BPS9N, Araip.818EF, Araip.QNM9K, Araip.7K04X, Araip.F8A39, Araip.S6MGI, Araip.YUE7J, Araip.NWV62, Araip.P4UU9, Araip.EYX2E, Araip.5E8DK, Araip.KB2TG,
Araip.B2ZHL, Araip.QP2XD, Araip.GE8V5, Araip.II7AN, Araip.SLK3A, Araip.1G02P, Araip.4Y0A2, Araip.U522J, Araip.35ZX9, Araip.5KB6H, Araip.H4N9E, Araip.81NMG, Araip.X1LN9, Araip.Q3Y6U, Araip.X7S59, Araip.Y5XBN, Araip.85H97, Araip.FJE3M, Araip.VG0H6, Araip.H79QJ, Araip.IC29B, Araip.NT7WE, Araip.K3B5R, Araip.I9B7D, Araip.7D543,
Araip.C9W46, Araip.74BW7, Araip.99PM4, Araip.Y6U3P, Araip.V23ZE, Araip.RU6G0, Araip.T5SL7, Araip.W8E6Z, Araip.UV71X, Araip.Q1514, Araip.DM985, Araip.6XB70, Araip.XZ8F7, Araip.K3BGV, Araip.59YT6, Araip.M8LY4, Araip.J467Z, Araip.25L80, Araip.40898, Araip.URC8W, Araip.5TB3F, Araip.82JRR, Araip.KP8VX, Araip.A70M4, Araip.S2KWM,
Araip.W2CG9, Araip.T6D38, Araip.WMX3R, Araip.40IAZ, Araip.ZKK01, Araip.BV2UW, Araip.8DD5G, Araip.AZ0DK, Araip.GEB4W, Araip.487D3, Araip.RBQ5E, Araip.4U2CI, Araip.RM7WJ, Araip.0ER3Q, Araip.AEH38, Araip.61Y1P, Araip.AFW6C, Araip.JA8ZD, Araip.WK5JG, Araip.85DUV, Araip.KQ45Q, Araip.X8AWP, Araip.TV0MF, Araip.G4PE5, Araip.BY5AN,
Araip.01WPA, Araip.E97WR, Araip.SN69I, Araip.Q3DGS, Araip.JEL5R, Araip.AJ6BP, Araip.UY9XY, Araip.IA10F, Araip.356RR, Araip.Y6U1D, Araip.HSV9Y, Araip.WVS7I, Araip.E2W3H, Araip.UT7JY, Araip.GL989, Araip.J3QMD, Araip.54LTH, Araip.EN88B, Araip.1DE3S, Araip.SHF9D, Araip.2MY0H, Araip.X2618, Araip.S7CAX, Araip.V0GV4, Araip.Z3HUF,
Araip.7U0RL, Araip.5KN79, Araip.0X0YN, Araip.7B7QT, Araip.8M9YT, Araip.GTW9X, Araip.NP0E3, Araip.6R0FW, Araip.AY3AN, Araip.0T7XC, Araip.TEC5C, Araip.VBU78, Araip.MQV4Z, Araip.P2S3T, Araip.07RSC, Araip.YA74Z, Araip.310T2, Araip.08MMK, Araip.97XAF, Araip.RW0QN, Araip.05CEN, Araip.BA0YH, Araip.RI8TZ, Araip.4ZH8U, Araip.YH244,
Araip.507R1, Araip.90VA4, Araip.P79E0, Araip.DRV3C, Araip.V67NY, Araip.R4F7W, Araip.TVJ2C, Araip.XZY3F, Araip.D3CIW, Araip.4Z4MK, Araip.9T0I7, Araip.M7K26, Araip.6CS90, Araip.V13G3, Araip.45872, Araip.H69NS, Araip.ZXQ9E, Araip.K37W3, Araip.EX5CS, Araip.5JT7A, Araip.TYZ65, Araip.04M1L, Araip.VFT2D, Araip.UD8YW, Araip.KRV6R,
Araip.H17R1, Araip.EFJ61, Araip.AZ9DD, Araip.AG9W3, Araip.50XUH, Araip.E9IWE, Araip.M4TY9, Araip.DFS0G, Araip.P4UUT, Araip.Q0CU4, Araip.K4K40, Araip.J3WGF, Araip.05BPC, Araip.G681Y, Araip.YL5YV, Araip.32BU0, Araip.P61QJ, Araip.0IL8D, Araip.P8M4I, Araip.26AKM, Araip.V8Q3Z, Araip.G2H8M, Araip.B7BAQ, Araip.Y47XB, Araip.QF3PE,
Araip.8IF0M, Araip.D240D, Araip.H6MTZ, Araip.NI6X4, Araip.KI3NB, Araip.D7QWM, Araip.SP2SD, Araip.MG829, Araip.AG30X, Araip.7C42G, Araip.H48EG, Araip.A70P4, Araip.E2880, Araip.605SY, Araip.VA3R7, Araip.D92TL, Araip.XMU7U, Araip.S9NHG, Araip.RS9ZU, Araip.3EG5Y, Araip.1IE40, Araip.369LH, Araip.VQ2MK, Araip.M4AD5, Araip.V7DHK,
Araip.UV2S1, Araip.G17U9, Araip.M7N2G, Araip.HHG4J, Araip.8052H, Araip.S1QXI, Araip.J66V4, Araip.F05V5, Araip.W7JCR, Araip.04DNX, Araip.VM1TE, Araip.YV317, Araip.S44A4, Araip.VX60S, Araip.A1GJC, Araip.93FU0

Regulon: Araip.JE9JZ targets
